trehalose degradation pathway
Chinchilla lanigera, Rat Genome Database Pathway Ontology annotations

Those metabolic reactions involved in the degradation of trehalose. While the synthesis of trehalose does not take place in vertebrates, the catabolic route of its metabolism does occur.

Identifier: PW:0001300
Parent terms: is a trehalose metabolic pathway
Evidence codes: ISO sequence orthology

Genes annotated directly: ISO from SMPDB (12):
- Atp1b2 (ATPase Na+/K+ transporting subunit beta 2)
- Atp1b3 (ATPase Na+/K+ transporting subunit beta 3)
- Fxyd2 (FXYD domain containing ion transport regulator 2)
- Atp1a2 (ATPase Na+/K+ transporting subunit alpha 2)
- Slc5a1 (solute carrier family 5 member 1)
- Atp1a3 (ATPase Na+/K+ transporting subunit alpha 3)
- Treh (trehalase)
- Atp1b1 (ATPase Na+/K+ transporting subunit beta 1)
- Atp1b4 (ATPase Na+/K+ transporting family member beta 4)
- Atp1a1 (ATPase Na+/K+ transporting subunit alpha 1)
- Slc2a2 (solute carrier family 2 member 2)
- Gck (glucokinase)
